diacylglycerol and triacylglycerol biosynthesis in Hypericibacter adhaerens
Subsystem of Hypericibacter-adhaerens (paromita98/RECONSTRUCTION-OF-GENOME-SCALE-METABOLIC-MODEL), a genome-scale metabolic model of Hypericibacter adhaerens. It holds 34 reactions.

1. Acyl-CoA:2-acyl-sn-glycerol-3-phosphate O-acyltransferase, EC 2.3.1.51
   Acyl-CoA + 2-Acyl-sn-glycerol 3-phosphate -> H+ + CoA + 1,2-diacyl-sn-glycerol 3-phosphate  (cytosol)
   KEGG R02242; MetaNetX MNXR107401

2. Acyl-CoA:sn-glycerol-3-phosphate 2-O-acyltransferase, EC 2.3.1.15
   Glycerol-3-phosphate + Acyl-CoA -> CoA + 2-Acyl-sn-glycerol 3-phosphate  (cytosol)
   KEGG R06872; MetaNetX MNXR110603

3. 1-tetradecanoyl-sn-glycerol 3-phosphate O-acyltransferase (n-C12:0), EC 2.3.1.51
   H+ + Dodecanoyl-ACP + 1-dodecanoyl-sn-glycerol 3-phosphate -> ACP + 1,2-didodecanoyl-sn-glycerol 3-phosphate  (cytosol)

4. 1-tetradecanoyl-sn-glycerol 3-phosphate O-acyltransferase (n-C14:0), EC 2.3.1.51
   H+ + Myristoyl-ACP + 1-tetradecanoyl-sn-glycerol 3-phosphate <-> ACP + 1,2-ditetradecanoyl-sn-glycerol 3-phosphate  (cytosol)
   MetaNetX MNXR120588

5. glycerol-3-phosphate acyltransferase (C14:0), EC 2.3.1.15
   Glycerol-3-phosphate + Myristoyl-ACP <-> ACP + 1-tetradecanoyl-sn-glycerol 3-phosphate  (cytosol)
   MetaNetX MNXR120583

6. myristoyl-1-acylglycerol-3-phosphate O-acyltransferase, EC 2.3.1.51
   H+ + Myristoyl-CoA + 1-tetradecanoyl-sn-glycerol 3-phosphate -> CoA + 1,2-ditetradecanoyl-sn-glycerol 3-phosphate  (cytosol)
   MetaNetX MNXR120587

7. 1-tetradec-7-enoyl-sn-glycerol 3-phosphate O-acyltransferase (n-C14:1), EC 2.3.1.51
   Tetradecenoyl-ACP + 1-tetradec-7-enoyl-sn-glycerol 3-phosphate -> ACP + 1,2-ditetradec-7-enoyl-sn-glycerol 3-phosphate  (cytosol)

8. 1-hexadecanoyl-sn-glycerol 3-phosphate O-acyltransferase (n-C16:0), EC 2.3.1.51
   Palmitoyl-ACP + 1-hexadecanoyl-sn-glycerol 3-phosphate -> ACP + 1,2-dihexadecanoyl-sn-glycerol 3-phosphate  (cytosol)

9. 1-hexadec-7-enoyl-sn-glycerol 3-phosphate O-acyltransferase (n-C16:1), EC 2.3.1.51
   Hexadecenoyl-ACP + 1-hexadec-9-enoyl-sn-glycerol 3-phosphate -> ACP + 1,2-dihexadec-9-enoyl-sn-glycerol 3-phosphate  (cytosol)

10. 1-octadecanoyl-sn-glycerol 3-phosphate O-acyltransferase (n-C18:0), EC 2.3.1.51
   H+ + Octadecanoyl-ACP + 1-octadecanoyl-sn-glycerol 3-phosphate -> ACP + 1,2-dioctadecanoyl-sn-glycerol 3-phosphate  (cytosol)

11. 1-octadec-7-enoyl-sn-glycerol 3-phosphate O-acyltransferase (n-C18:1), EC 2.3.1.51
   Octadecenoyl-ACP + 1-octadec-11-enoyl-sn-glycerol 3-phosphate -> ACP + 1,2-dioctadec-11-enoyl-sn-glycerol 3-phosphate  (cytosol)

12. glycerol-3-phosphate acyltransferase (C12:0), EC 2.3.1.15
   Glycerol-3-phosphate + Dodecanoyl-ACP -> ACP + 1-dodecanoyl-sn-glycerol 3-phosphate  (cytosol)

13. glycerol-3-phosphate acyltransferase (C14:1), EC 2.3.1.15
   H+ + Glycerol-3-phosphate + Tetradecenoyl-ACP -> ACP + 1-tetradec-7-enoyl-sn-glycerol 3-phosphate  (cytosol)

14. glycerol-3-phosphate acyltransferase (C16:0), EC 2.3.1.15
   H+ + Glycerol-3-phosphate + Palmitoyl-ACP -> ACP + 1-hexadecanoyl-sn-glycerol 3-phosphate  (cytosol)

15. glycerol-3-phosphate: acyl-coa acyltransferase (16:0), EC 2.3.1.15
   CoA + 1-hexadecanoyl-sn-glycerol 3-phosphate -> H+ + Glycerol-3-phosphate + Palmitoyl-CoA  (cytosol)

16. glycerol-3-phosphate acyltransferase (C16:1), EC 2.3.1.15
   H+ + Glycerol-3-phosphate + Hexadecenoyl-ACP -> ACP + 1-hexadec-9-enoyl-sn-glycerol 3-phosphate  (cytosol)

17. glycerol-3-phosphate acyltransferase (C18:0), EC 2.3.1.15
   Glycerol-3-phosphate + Octadecanoyl-ACP -> ACP + 1-octadecanoyl-sn-glycerol 3-phosphate  (cytosol)

18. stearoyl-1-acylglycerol-3-phosphate O-acyltransferase, EC 2.3.1.51
   H+ + strcoa + 1-octadecanoyl-sn-glycerol 3-phosphate -> CoA + 1,2-dioctadecanoyl-sn-glycerol 3-phosphate  (cytosol)

19. glycerol-3-phosphate acyltransferase (C18:1), EC 2.3.1.15
   H+ + Glycerol-3-phosphate + Octadecenoyl-ACP -> ACP + 1-octadec-11-enoyl-sn-glycerol 3-phosphate  (cytosol)

20. myristoyl-glycerol-3-phosphate O-acyltransferase, EC 2.3.1.15
   Glycerol-3-phosphate + Myristoyl-CoA -> CoA + 1-tetradecanoyl-sn-glycerol 3-phosphate  (cytosol)

21. acyl-CoA:sn-glycerol-3-phosphate 1-O-acyltransferase, EC 2.3.1.15
   Glycerol-3-phosphate + strcoa -> CoA + 1-octadecanoyl-sn-glycerol 3-phosphate  (cytosol)

22. isoheptadecanoyl-glycerol-3-phosphate O-acyltransferase, EC 2.3.1.15
   Glycerol-3-phosphate + fa11coa -> CoA + 1-isoheptadecanoyl-sn-glycerol 3-phosphate  (cytosol)

23. isoheptadecanoyl-1-acylglycerol-3-phosphate O-acyltransferase, EC 2.3.1.51
   fa11coa + 1-isoheptadecanoyl-sn-glycerol 3-phosphate -> H+ + CoA + 1,2-diisoheptadecanoyl-sn-glycerol 3-phosphate  (cytosol)

24. anteisoheptadecanoyl-glycerol-3-phosphate O-acyltransferase, EC 2.3.1.15
   Glycerol-3-phosphate + fa12coa -> CoA + 1-anteisoheptadecanoyl-sn-glycerol 3-phosphate  (cytosol)

25. anteisoheptadecanoyl-1-acylglycerol-3-phosphate O-acyltransferase, EC 2.3.1.51
   fa12coa + 1-anteisoheptadecanoyl-sn-glycerol 3-phosphate -> H+ + CoA + 1,2-dianteisoheptadecanoyl-sn-glycerol 3-phosphate  (cytosol)

26. isotetradecanoyl-glycerol-3-phosphate O-acyltransferase, EC 2.3.1.15
   Glycerol-3-phosphate + fa1coa -> CoA + 1-isotetradecanoyl-sn-glycerol 3-phosphate  (cytosol)

27. isotetradecanoyl-1-acylglycerol-3-phosphate O-acyltransferase, EC 2.3.1.51
   fa1coa + 1-isotetradecanoyl-sn-glycerol 3-phosphate -> H+ + CoA + 1,2-diisotetradecanoyl-sn-glycerol 3-phosphate  (cytosol)

28. isopentadecanoyl-glycerol-3-phosphate O-acyltransferase, EC 2.3.1.15
   Glycerol-3-phosphate + fa3coa -> CoA + 1-isopentadecanoyl-sn-glycerol 3-phosphate  (cytosol)

29. isopentadecanoyl-1-acylglycerol-3-phosphate O-acyltransferase, EC 2.3.1.51
   fa3coa + 1-isopentadecanoyl-sn-glycerol 3-phosphate -> H+ + CoA + 1,2-diisopentadecanoyl-sn-glycerol 3-phosphate  (cytosol)

30. anteisopentadecanoyl-glycerol-3-phosphate O-acyltransferase, EC 2.3.1.15
   Glycerol-3-phosphate + fa4coa -> CoA + 1-anteisopentadecanoyl-sn-glycerol 3-phosphate  (cytosol)

31. anteisopentadecanoyl-1-acylglycerol-3-phosphate O-acyltransferase, EC 2.3.1.51
   fa4coa + 1-anteisopentadecanoyl-sn-glycerol 3-phosphate -> H+ + CoA + 1,2-dianteisopentadecanoyl-sn-glycerol 3-phosphate  (cytosol)

32. isohexadecanoyl-glycerol-3-phosphate O-acyltransferase, EC 2.3.1.15
   Glycerol-3-phosphate + fa6coa -> CoA + 1-isohexadecanoyl-sn-glycerol 3-phosphate  (cytosol)

33. isohexadecanoyl-1-acylglycerol-3-phosphate O-acyltransferase, EC 2.3.1.51
   fa6coa + 1-isohexadecanoyl-sn-glycerol 3-phosphate -> H+ + CoA + 1,2-diisohexadecanoyl-sn-glycerol 3-phosphate  (cytosol)

34. palmitoyl-1-acylglycerol-3-phosphate O-acyltransferase, EC 2.3.1.51
   Palmitoyl-CoA + 1-hexadecanoyl-sn-glycerol 3-phosphate -> CoA + 1,2-dihexadecanoyl-sn-glycerol 3-phosphate  (cytosol)